Nucleotide salvage pathway in Virgibacillus massiliensis MGYG HGUT 01470
Subsystem of AGORA2 Virgibacillus massiliensis MGYG HGUT 01470, a genome-scale metabolic model of Virgibacillus massiliensis MGYG HGUT 01470, version 2.01. It holds 4 reactions and 4 genes.

1. Adenine Phosphoribosyltransferase (ADPT), EC 2.4.2.7, 2.4.2.8
   Adenine + 5-Phospho-alpha-D-ribose 1-diphosphate -> AMP + Diphosphate  (cytosol)
   Genes: Virgibacillus_massiliensis_MGYG_HGUT_01470__.RAST.CDS.1768

2. Guanine Phosphoribosyltransferase (GUAPRT), EC 2.4.2.22, 2.4.2.7, 2.4.2.8
   Guanine + 5-Phospho-alpha-D-ribose 1-diphosphate -> GMP + Diphosphate  (cytosol)
   Genes: Virgibacillus_massiliensis_MGYG_HGUT_01470__.RAST.CDS.11

3. Hypoxanthine Phosphoribosyltransferase (Hypoxanthine) (HXPRT), EC 2.4.2.8
   Hypoxanthine + 5-Phospho-alpha-D-ribose 1-diphosphate -> IMP + Diphosphate  (cytosol)
   Genes: Virgibacillus_massiliensis_MGYG_HGUT_01470__.RAST.CDS.11

4. uracil phosphoribosyltransferase (UPPRT), EC 2.4.2.9
   5-Phospho-alpha-D-ribose 1-diphosphate + uracil -> Diphosphate + UMP  (cytosol)
   Genes: Virgibacillus_massiliensis_MGYG_HGUT_01470__.RAST.CDS.2505 and (Virgibacillus_massiliensis_MGYG_HGUT_01470__.RAST.CDS.2505 or Virgibacillus_massiliensis_MGYG_HGUT_01470__.RAST.CDS.570)

Genes: Virgibacillus_massiliensis_MGYG_HGUT_01470__.RAST.CDS.1768, Virgibacillus_massiliensis_MGYG_HGUT_01470__.RAST.CDS.11, Virgibacillus_massiliensis_MGYG_HGUT_01470__.RAST.CDS.2505, Virgibacillus_massiliensis_MGYG_HGUT_01470__.RAST.CDS.570